L-valine biosynthesis

Organism: Zea mays CML322
Source: MaizeGDB_E2P2_CML322 E2P2 pathway table (computationally predicted pathway/genome database)

Reaction steps:
1. H+ + 2 pyruvate => (S)-2-acetolactate + CO2 (EC 2.2.1.6; ACETOLACTSYN-RXN)
   enzyme: acetolactate synthase, encoded by Zm00025ab115990, Zm00025ab187700, Zm00025ab191570, Zm00025ab251520, Zm00025ab258260
2. (S)-2-acetolactate + NADPH + H+ => (2R)-2,3-dihydroxy-3-methylbutanoate + NADP+ (EC 1.1.1.86; ACETOLACTREDUCTOISOM-RXN)
   enzyme: ketol-acid reductoisomerase (NADP(+)), encoded by Zm00025ab160550, Zm00025ab164030, Zm00025ab314630, Zm00025ab356990
3. (2R)-2,3-dihydroxy-3-methylbutanoate => 3-methyl-2-oxobutanoate + H2O (EC 4.2.1.9; DIHYDROXYISOVALDEHYDRAT-RXN)
   enzyme: dihydroxy-acid dehydratase, encoded by Zm00025ab040580, Zm00025ab182130
4. L-glutamate + 3-methyl-2-oxobutanoate <=> L-valine + 2-oxoglutarate (EC 2.6.1.42; BRANCHED-CHAINAMINOTRANSFERVAL-RXN)
   enzyme: branched-chain-amino-acid transaminase, encoded by Zm00025ab010180, Zm00025ab018540, Zm00025ab023780, Zm00025ab420010

Genes (15): Zm00025ab115990, Zm00025ab187700, Zm00025ab191570, Zm00025ab251520, Zm00025ab258260, Zm00025ab160550, Zm00025ab164030, Zm00025ab314630, Zm00025ab356990, Zm00025ab040580, Zm00025ab182130, Zm00025ab010180, Zm00025ab018540, Zm00025ab023780, Zm00025ab420010

Identifier: VALSYN-PWY
Pathway class: L-valine Biosynthesis
Linked pathways: 3-methyl-2-oxobutanoate -> phosphopantothenate biosynthesis I -> L-alanine biosynthesis I -> L-leucine biosynthesis
Evidence in the reference record: experimental

Summary (from the reference record of this pathway):
All three branched-chain amino acids, leucine, isoleucine and valine, are essential amino acids, which human and animals must obtain from their diet. The biosynthesis pathways in plants are largely inferred from microbial pathways. Valine and leucine are both derived from pyruvate. Their biosynthesis shares the same initial steps. On the other hand, isoleucine is derived from threonine. However, the isoleucine biosynthesis pathway is almost parallel to valine biosynthesis, except for its first step which involves a threonine deaminase. These two pathways share four common enzymes, each enzyme has dual substrate specificity. Many steps in the branched-chain amino acid biosynthesis pathways are commercially significant targets for herbicides. They include threonine deaminase, acetolactate synthase, and ketol-acid reductoisomerase. This pathway occurs in plastids.
